Pyruvate metabolism - Celerinatantimonas diazotrophica
KEGG pathway cdiz00620
Organism: Celerinatantimonas diazotrophica (Prokaryotes > Bacteria > other Gammaproteobacteria > Celerinatantimonas)
The steps and any description are KEGG's general ones. This genome's genes are matched to them by orthology.
Class: Metabolism > Carbohydrate metabolism

[Pyruvate oxidation, pyruvate => acetyl-CoA (module M00307, complete in this genome)]
1. Pyruvate + Thiamin diphosphate => 2-(alpha-Hydroxyethyl)thiamine diphosphate. Pyruvate + Thiamin diphosphate <=> 2-(alpha-Hydroxyethyl)thiamine diphosphate + CO2 (R00014, EC 1.2.4.1). Catalysed by pyruvate dehydrogenase E1 component: aceE (CEDIAZO_03139).
2. 2-(alpha-Hydroxyethyl)thiamine diphosphate + Enzyme N6-(lipoyl)lysine <=> [Dihydrolipoyllysine-residue acetyltransferase] S-acetyldihydrolipoyllysine + Thiamin diphosphate (R03270, EC 1.2.4.1). Catalysed by pyruvate dehydrogenase E1 component: aceE.
3. [Dihydrolipoyllysine-residue acetyltransferase] S-acetyldihydrolipoyllysine <=> Acetyl-CoA + Enzyme N6-(dihydrolipoyl)lysine. Acetyl-CoA + Enzyme N6-(dihydrolipoyl)lysine <=> CoA + [Dihydrolipoyllysine-residue acetyltransferase] S-acetyldihydrolipoyllysine (R02569, EC 2.3.1.12). Catalysed by pyruvate dehydrogenase E2 component (dihydrolipoyllysine-residue acetyltransferase): aceF (CEDIAZO_03138).
- Alternative to steps 1-3: Pyruvate => Acetyl-CoA. Pyruvate + CoA + NAD+ <=> Acetyl-CoA + CO2 + NADH + H+ (R00209, EC 1.2.1.104). Catalysed by pyruvate dehydrogenase E1 component: aceE; dihydrolipoyl dehydrogenase: lpdA (CEDIAZO_03137); pyruvate dehydrogenase E2 component (dihydrolipoyllysine-residue acetyltransferase): aceF.
4. Enzyme N6-(dihydrolipoyl)lysine <=> Enzyme N6-(lipoyl)lysine. Enzyme N6-(dihydrolipoyl)lysine + NAD+ <=> Enzyme N6-(lipoyl)lysine + NADH + H+ (R07618, EC 1.8.1.4). Catalysed by dihydrolipoyl dehydrogenase: lpdA.

[Phosphate acetyltransferase-acetate kinase pathway, acetyl-CoA => acetate (module M00579, complete in this genome)]
1. Acetyl-CoA <=> Acetyl phosphate. Acetyl-CoA + Orthophosphate <=> CoA + Acetyl phosphate (R00230, EC 2.3.1.8). Catalysed by phosphate acetyltransferase: pta (CEDIAZO_01549).
2. Acetyl phosphate <=> Acetate. ATP + Acetate <=> ADP + Acetyl phosphate (R00315, EC 2.7.2.1). Catalysed by acetate kinase: ackA (CEDIAZO_01550).

[Further reactions]
- (S)-Malate <=> Pyruvate + CO2. (S)-Malate + NADP+ <=> Pyruvate + CO2 + NADPH + H+ (R00216, EC 1.1.1.40). Catalysed by malate dehydrogenase (oxaloacetate-decarboxylating)(NADP+): maeA_2 (CEDIAZO_03301).
- Oxaloacetate <=> (S)-Malate. (S)-Malate + NAD+ <=> Oxaloacetate + NADH + H+ (R00342, EC 1.1.1.37). Catalysed by malate dehydrogenase: mdh (CEDIAZO_03131).
- Phosphoenolpyruvate => Pyruvate. ATP + Pyruvate <=> ADP + Phosphoenolpyruvate (R00200, EC 2.7.1.40). Catalysed by pyruvate kinase: pykA (CEDIAZO_00083), pykF (CEDIAZO_03091).
- Acetyl phosphate => Acetate. Acetyl phosphate + H2O <=> Acetate + Orthophosphate (R00317, EC 3.6.1.7). Catalysed by acylphosphatase: yccX (CEDIAZO_01936).
- Acetyl-CoA + Formate <=> Pyruvate. Acetyl-CoA + Formate <=> CoA + Pyruvate (R00212, EC 2.3.1.54). Catalysed by formate C-acetyltransferase: pflB (CEDIAZO_01554).
- Acetate <=> Acetyl adenylate. ATP + Acetate <=> Diphosphate + Acetyl adenylate (R00316, EC 6.2.1.1). Catalysed by acetyl-CoA synthetase: acsA (CEDIAZO_01106).
- Acetyl adenylate <=> Acetyl-CoA. Acetyl adenylate + CoA <=> AMP + Acetyl-CoA (R00236, EC 6.2.1.1). Catalysed by acetyl-CoA synthetase: acsA.
- (S)-Malate <=> Pyruvate. (S)-Malate + NAD+ <=> Pyruvate + CO2 + NADH + H+ (R00214, EC 1.1.1.38). Catalysed by malate dehydrogenase (oxaloacetate-decarboxylating): maeA_1 (CEDIAZO_01161).
- Pyruvate => Acetate. Pyruvate + Ubiquinone + H2O <=> Acetate + Ubiquinol + CO2 (R03145, EC 1.2.5.1). Catalysed by pyruvate dehydrogenase (quinone): poxB (CEDIAZO_02887).
- Acetyl-CoA => Malonyl-CoA. ATP + Acetyl-CoA + HCO3- <=> ADP + Orthophosphate + Malonyl-CoA (R00742, EC 6.4.1.2). Catalysed by acetyl-CoA carboxylase, biotin carboxylase subunit: accC (CEDIAZO_03242); acetyl-CoA carboxylase carboxyl transferase subunit alpha: accA (CEDIAZO_01211); acetyl-CoA carboxylase carboxyl transferase subunit beta: accD (CEDIAZO_02078); acetyl-CoA carboxylase biotin carboxyl carrier protein: accB (CEDIAZO_03241); acetyl-CoA/propionyl-CoA/long-chain acyl-CoA carboxylase, biotin carboxylase, biotin carboxyl carrier protein: carB_1 (CEDIAZO_01826).
- Pyruvate <=> (R)-Lactate. (R)-Lactate + Quinone <=> Pyruvate + Hydroquinone (R11591, EC 1.1.5.12). Catalysed by D-lactate dehydrogenase (quinone): dld (CEDIAZO_00963).
- (R)-Lactate <=> Pyruvate. (R)-Lactate + NAD+ <=> Pyruvate + NADH + H+ (R00704, EC 1.1.1.28). Catalysed by D-lactate dehydrogenase (quinone): dld; D-lactate dehydrogenase: ldhA (CEDIAZO_00529).
- Phosphoenolpyruvate => Pyruvate. Nucleoside triphosphate + Pyruvate <=> NDP + Phosphoenolpyruvate (R02320, EC 2.7.1.40). Catalysed by pyruvate kinase: pykA, pykF.
- Oxaloacetate => Pyruvate. Oxaloacetate + 2 Sodium cation <=> Pyruvate + CO2 + 2 Sodium cation (R12212, EC 7.2.4.2). Catalysed by oxaloacetate decarboxylase (Na+ extruding) subunit alpha: oadA_1 (CEDIAZO_02604), oadA_2 (CEDIAZO_02823); oxaloacetate decarboxylase (Na+ extruding) subunit gamma: oadG_1 (CEDIAZO_02603), oadG_2 (CEDIAZO_02822); carboxybiotin decarboxylase: oadB_1 (CEDIAZO_02605), oadB_2 (CEDIAZO_02824).
- (S)-Malate <=> Fumarate. (S)-Malate <=> Fumarate + H2O (R01082, EC 4.2.1.2). Catalysed by fumarate hydratase, class I: fumB (CEDIAZO_01679).
- Fumarate => Succinate. Quinone + Succinate <=> Hydroquinone + Fumarate (R02164, EC 1.3.5.1). Catalysed by succinate dehydrogenase flavoprotein subunit: frdA (CEDIAZO_03192); succinate dehydrogenase iron-sulfur subunit: frdB (CEDIAZO_03193); succinate dehydrogenase subunit C: frdC (CEDIAZO_03194).
- (S)-Malate <=> Oxaloacetate. (S)-Malate + FAD <=> Oxaloacetate + FADH2 (R01257, EC 1.1.5.4). Catalysed by malate dehydrogenase (quinone): mqo (CEDIAZO_03643).
- (S)-Lactate <=> Pyruvate. (S)-Lactate + NAD+ <=> Pyruvate + NADH + H+ (R00703, EC 1.1.1.27). Catalysed by L-lactate dehydrogenase: CEDIAZO_03316.
- Acetaldehyde <=> Acetyl-CoA. Acetaldehyde + CoA + NAD+ <=> Acetyl-CoA + NADH + H+ (R00228, EC 1.2.1.10). Catalysed by acetaldehyde dehydrogenase / alcohol dehydrogenase: adhE (CEDIAZO_02335).
- Ethanol <=> Acetaldehyde. Ethanol + NAD+ <=> Acetaldehyde + NADH + H+ (R00754, EC 1.1.1.1). Catalysed by S-(hydroxymethyl)glutathione dehydrogenase / alcohol dehydrogenase: frmA (CEDIAZO_00739); acetaldehyde dehydrogenase / alcohol dehydrogenase: adhE; alcohol dehydrogenase: adhB (CEDIAZO_00532).
- (R)-S-Lactoylglutathione => (R)-Lactate. (R)-S-Lactoylglutathione + H2O <=> Glutathione + (R)-Lactate (R01736, EC 3.1.2.6). Catalysed by hydroxyacylglutathione hydrolase: gloC (CEDIAZO_02053), gloB (CEDIAZO_02540).
- (R)-S-Lactoylglutathione <=> Methylglyoxal. (R)-S-Lactoylglutathione <=> Glutathione + Methylglyoxal (R02530, EC 4.4.1.5). Catalysed by lactoylglutathione lyase: gloA (CEDIAZO_02041).

[Other genes on the map]
- ghrB (CEDIAZO_00784): Glyoxylate/hydroxypyruvate reductase [K00090; EC 1.1.1.79, 1.1.1.81, 1.1.1.215]

[Compounds on the reference map, across all species]
Pyruvate; Acetyl-CoA; Acetate; Oxaloacetate; Succinate; Formate; Thiamin diphosphate; Phosphoenolpyruvate; Malonyl-CoA; Acetaldehyde; Fumarate; (S)-Malate; (S)-Lactate; Acetyl phosphate; (R)-Lactate; Acetoacetyl-CoA; (S)-Lactaldehyde; Ethanol; Methylglyoxal; (R)-Lactaldehyde; (R)-2-Hydroxybutane-1,2,4-tricarboxylate; (R)-2-Ethylmalate; alpha-Isopropylmalate; Acetylenedicarboxylate; (R)-S-Lactoylglutathione; 2-Hydroxyethylenedicarboxylate; 2-(alpha-Hydroxyethyl)thiamine diphosphate; Acetyl adenylate; 2-Propylmalate; Enzyme N6-(lipoyl)lysine; Enzyme N6-(dihydrolipoyl)lysine; [Dihydrolipoyllysine-residue acetyltransferase] S-acetyldihydrolipoyllysine

[Modules complete in this genome]
- Phosphate acetyltransferase-acetate kinase pathway, acetyl-CoA => acetate (M00579)
- CAM (Crassulacean acid metabolism), dark (M00168)
- Pyruvate oxidation, pyruvate => acetyl-CoA (M00307)

[Related pathways]
- Glycolysis / Gluconeogenesis; Citrate cycle (TCA cycle); Fatty acid biosynthesis; Alanine, aspartate and glutamate metabolism; Glycine, serine and threonine metabolism; Valine, leucine and isoleucine biosynthesis; Lysine biosynthesis; Glyoxylate and dicarboxylate metabolism; Propanoate metabolism; Butanoate metabolism; Nicotinate and nicotinamide metabolism
